A KEGG organism pathway
Organism: Methanosarcina sp. WH1 (Prokaryotes > Archaea > Methanobacteriota > Methanosarcina)
The steps and any description are KEGG's general ones. This genome's genes are matched to them by orthology.

[Reaction sequence 1 (genes listed for only part of it)]
1. 3-Methyl-2-oxobutanoic acid => 2-Dehydropantoate. Reaction R01226. No gene is listed for this step.
2. 2-Dehydropantoate <=> (R)-Pantoate. Reaction R02472. No gene is listed for this step.
3. (R)-Pantoate => (R)-4-Phosphopantoate. ATP + (R)-Pantoate <=> ADP + (R)-4-Phosphopantoate (R09378, EC 2.7.1.169). Catalysed by pantoate kinase: MSWH1_2240.
4. (R)-4-Phosphopantoate => D-4'-Phosphopantothenate. ATP + (R)-4-Phosphopantoate + beta-Alanine <=> AMP + Diphosphate + D-4'-Phosphopantothenate (R09379, EC 6.3.2.36). Catalysed by 4-phosphopantoate---beta-alanine ligase: MSWH1_2239.
5. D-4'-Phosphopantothenate => (R)-4'-Phosphopantothenoyl-L-cysteine. CTP + D-4'-Phosphopantothenate + L-Cysteine <=> CMP + Diphosphate + (R)-4'-Phosphopantothenoyl-L-cysteine (R04231, EC 6.3.2.5). Catalysed by phosphopantothenoylcysteine decarboxylase / phosphopantothenate---cysteine ligase: MSWH1_2241.
6. (R)-4'-Phosphopantothenoyl-L-cysteine => Pantetheine 4'-phosphate. (R)-4'-Phosphopantothenoyl-L-cysteine <=> Pantetheine 4'-phosphate + CO2 (R03269, EC 4.1.1.36). Catalysed by phosphopantothenoylcysteine decarboxylase / phosphopantothenate---cysteine ligase: MSWH1_2241.
7. Pantetheine 4'-phosphate <=> Dephospho-CoA. ATP + Pantetheine 4'-phosphate <=> Diphosphate + Dephospho-CoA (R03035, EC 2.7.7.3). Catalysed by pantetheine-phosphate adenylyltransferase: MSWH1_0651.
8. Dephospho-CoA => CoA. GTP + Dephospho-CoA <=> GDP + CoA (R12608, EC 2.7.1.237). Catalysed by GTP-dependent dephospho-CoA kinase: MSWH1_2401.

[Further reactions]
  L-Valine <=> 3-Methyl-2-oxobutanoic acid. L-Valine + 2-Oxoglutarate <=> 3-Methyl-2-oxobutanoic acid + L-Glutamate (R01214, EC 2.6.1.42). Catalysed by branched-chain amino acid aminotransferase: MSWH1_2944.
  L-Aspartate => beta-Alanine. L-Aspartate <=> beta-Alanine + CO2 (R00489, EC 4.1.1.11). Catalysed by tyrosine decarboxylase / aspartate 1-decarboxylase: MSWH1_3197.
  CoA + Apo-[acyl-carrier protein] => Acyl-carrier protein + Adenosine 3',5'-bisphosphate. CoA + Apo-[acyl-carrier protein] <=> Adenosine 3',5'-bisphosphate + Acyl-carrier protein (R01625, EC 2.7.8.-). Catalysed by 4'-phosphopantetheinyl transferase: MSWH1_2311.
  Pyruvate => (S)-2-Acetolactate. (S)-2-Acetolactate + CO2 <=> 2 Pyruvate (R00226, EC 2.2.1.6). Catalysed by acetolactate synthase I/II/III large subunit: MSWH1_0809, MSWH1_2287; acetolactate synthase I/III small subunit: MSWH1_0810.
  (S)-2-Acetolactate => (R)-2,3-Dihydroxy-3-methylbutanoate. (R)-2,3-Dihydroxy-3-methylbutanoate + NADP+ <=> (S)-2-Acetolactate + NADPH + H+ (R04439, EC 1.1.1.86). Catalysed by ketol-acid reductoisomerase: MSWH1_0811.
  (R)-2,3-Dihydroxy-3-methylbutanoate => 3-Methyl-2-oxobutanoic acid. (R)-2,3-Dihydroxy-3-methylbutanoate <=> 3-Methyl-2-oxobutanoic acid + H2O (R04441, EC 4.2.1.9). Catalysed by dihydroxy-acid dehydratase: MSWH1_1165.

The pathway described above: Pantothenate and CoA biosynthesis - Methanosarcina sp. WH1
KEGG pathway mef00770
Class: Metabolism > Metabolism of cofactors and vitamins

[Modules complete in this genome]
  Valine/isoleucine biosynthesis, pyruvate => valine / 2-oxobutanoate => isoleucine (M00019)
